Lipid IV(A) biosynthesis in Salinimonas sediminis

Class: Glycolipid biosynthesis. Proteins placed by automatic annotation (unreviewed entries).

Sub-pathway: lipid IV(A) from (3R)-3-hydroxytetradecanoyl-[acyl-carrier-protein] and UDP-N-acetyl-alpha-D-glucosamine
Step 1 of 6: acyl-[acyl-carrier-protein]--UDP-N-acetylglucosamine O-acyltransferase (EC 2.3.1.129). Genes: lpxA (D0Y50_04410, A0A346NJH4)
  a (3R)-hydroxyacyl-[ACP] + UDP-N-acetyl-alpha-D-glucosamine = a UDP-3-O-[(3R)-3-hydroxyacyl]-N-acetyl-alpha-D-glucosamine + holo-[ACP] [RHEA:67812]
Step 2 of 6: UDP-3-O-acyl-N-acetylglucosamine deacetylase (EC 3.5.1.108). Genes: lpxC (D0Y50_14675, A0A346NPM9)
  a UDP-3-O-[(3R)-3-hydroxyacyl]-N-acetyl-alpha-D-glucosamine + H2O = a UDP-3-O-[(3R)-3-hydroxyacyl]-alpha-D-glucosamine + acetate [RHEA:67816]
Step 4 of 6: UDP-2,3-diacylglucosamine diphosphatase (EC 3.6.1.54). Genes: lpxH (D0Y50_12220, A0A346NNE0)
  UDP-2-N,3-O-bis[(3R)-3-hydroxytetradecanoyl]-alpha-D-glucosamine + H2O = 2-N,3-O-bis[(3R)-3-hydroxytetradecanoyl]-alpha-D-glucosaminyl 1-phosphate + UMP + 2 H(+) [RHEA:25213]
Step 6 of 6: tetraacyldisaccharide 4'-kinase (EC 2.7.1.130). Genes: lpxK (D0Y50_08860, A0A346NLQ8)
  a lipid A disaccharide + ATP = a lipid IVA + ADP + H(+) [RHEA:67840]
